Ethanolamine degradation in Massilia psychrophila

Class: Amine and polyamine degradation. Proteins placed by automatic annotation (unreviewed entries).

Member: ethanolamine ammonia-lyase (EC 4.3.1.7). Genes: eutC (CR103_05190, A0A2G8T465), eutB (CR103_05195, A0A2G8T5B9)
  ethanolamine = acetaldehyde + NH4(+) [RHEA:15313]
